# Protein biosynthesis > ribosome biogenesis > large ribosomal subunit (LSU) > LSU processome > 60S ribosomal subunit cytoplasmic maturation

Organism: Populus trichocarpa
Source: MapMan bin assignment (PLAZA 5.0)

Protein biosynthesis > ribosome biogenesis > large ribosomal subunit (LSU) > LSU processome > 60S ribosomal subunit cytoplasmic maturation > ribosome assembly GTPase (LSG1) (1):
LOC7491116

Protein biosynthesis > ribosome biogenesis > large ribosomal subunit (LSU) > LSU processome > 60S ribosomal subunit cytoplasmic maturation > maturation factor (REIL) (2):
- LOC7458738 (cytoplasmic 60S subunit biogenesis factor REI1 homolog 1)
- LOC18100760 (cytoplasmic 60S subunit biogenesis factor REI1 homolog 1)

Protein biosynthesis > ribosome biogenesis > large ribosomal subunit (LSU) > LSU processome > 60S ribosomal subunit cytoplasmic maturation > maturation factor (NSA2) (2):
- LOC7488094 (uncharacterized LOC7488094)
- LOC7484698 (uncharacterized LOC7484698)

Protein biosynthesis > ribosome biogenesis > large ribosomal subunit (LSU) > LSU processome > 60S ribosomal subunit cytoplasmic maturation > elongation-factor-like regulatory GTPase (Efl1) (1):
- LOC7460122 (ribosome assembly protein 1)

Protein biosynthesis > ribosome biogenesis > large ribosomal subunit (LSU) > LSU processome > 60S ribosomal subunit cytoplasmic maturation > maturation factor (Sdo1) (2):
LOC7466425 LOC7492443

Protein biosynthesis > ribosome biogenesis > large ribosomal subunit (LSU) > LSU processome > 60S ribosomal subunit cytoplasmic maturation > maturation factor (OLI2) (1):
- LOC7485119 (26S rRNA (cytosine-C(5))-methyltransferase NOP2B)

Protein biosynthesis > ribosome biogenesis > large ribosomal subunit (LSU) > LSU processome > 60S ribosomal subunit cytoplasmic maturation > maturation factor (GDP1) (1):
- LOC7458199 (G-patch domain-containing protein 1)

Protein biosynthesis > ribosome biogenesis > large ribosomal subunit (LSU) > LSU processome > 60S ribosomal subunit cytoplasmic maturation > ribosome assembly factor (eIF6) (3):
- LOC7468450 (eukaryotic translation initiation factor 6-2)
- Potri.005G098700
- LOC7462577 (eukaryotic translation initiation factor 6-2)

Identifier: 17.1.2.2.3
Parent bin: Protein biosynthesis > ribosome biogenesis > large ribosomal subunit (LSU) > LSU processome
Child terms with annotated genes: Protein biosynthesis > ribosome biogenesis > large ribosomal subunit (LSU) > LSU processome > 60S ribosomal subunit cytoplasmic maturation > ribosome assembly GTPase (LSG1) (1); Protein biosynthesis > ribosome biogenesis > large ribosomal subunit (LSU) > LSU processome > 60S ribosomal subunit cytoplasmic maturation > maturation factor (REIL) (2); Protein biosynthesis > ribosome biogenesis > large ribosomal subunit (LSU) > LSU processome > 60S ribosomal subunit cytoplasmic maturation > maturation factor (NSA2) (2); Protein biosynthesis > ribosome biogenesis > large ribosomal subunit (LSU) > LSU processome > 60S ribosomal subunit cytoplasmic maturation > elongation-factor-like regulatory GTPase (Efl1) (1); Protein biosynthesis > ribosome biogenesis > large ribosomal subunit (LSU) > LSU processome > 60S ribosomal subunit cytoplasmic maturation > maturation factor (Sdo1) (2); Protein biosynthesis > ribosome biogenesis > large ribosomal subunit (LSU) > LSU processome > 60S ribosomal subunit cytoplasmic maturation > maturation factor (OLI2) (1); Protein biosynthesis > ribosome biogenesis > large ribosomal subunit (LSU) > LSU processome > 60S ribosomal subunit cytoplasmic maturation > maturation factor (GDP1) (1); Protein biosynthesis > ribosome biogenesis > large ribosomal subunit (LSU) > LSU processome > 60S ribosomal subunit cytoplasmic maturation > ribosome assembly factor (eIF6) (3)
